L-phenylalanine biosynthesis in Sphingomonas jinjuensis

Class: Amino-acid biosynthesis. Proteins placed by automatic annotation (unreviewed entries).

Sub-pathway: phenylpyruvate from prephenate
Step 1 of 1: prephenate dehydratase (EC 4.2.1.51). Genes: GGQ80_002754 (A0A840FLN7)
  prephenate + H(+) = 3-phenylpyruvate + CO2 + H2O [RHEA:21648]
